Predicted complex KIR3DL2-PDLIM4
Organism: Homo sapiens
Complex Portal accession: CPX-11891

Components:
1. KIR3DL2 (Killer cell immunoglobulin-like receptor 3DL2, UniProt P43630)
2. PDLIM4 (PDZ and LIM domain protein 4, UniProt P50479)

hu.MAP: huMAP3_02039.1
Evidence: machine learning method evidence used in automatic assertion (ECO:0008004)